Organism: Davidia involucrata
Source: MapMan bin assignment (PLAZA 5.0)

Genes assigned to this bin (1):
- Dinv23146

MapMan bin: Nucleotide metabolism > deoxynucleotides > catabolism > dCMP deaminase
Identifier: 6.3.3.1
Parent bin: Nucleotide metabolism > deoxynucleotides > catabolism
